A KEGG organism pathway
Organism: Azotobacter chroococcum (Prokaryotes > Bacteria > other Gammaproteobacteria > Azotobacter)
Genes are placed on KEGG's reference pathway by orthology. The organism may not use every step.

## Reaction sequence 1
(1) Oxaloacetate + Propanoyl-CoA <=> 2-Methylcitrate. 2-Methylcitrate + CoA <=> Propanoyl-CoA + Oxaloacetate + H2O (R00931, EC 2.3.3.5). Catalysed by 2-methylcitrate synthase: prpC (Achr_23320).
(2) 2-Methylcitrate => 2-Methyl-trans-aconitate. 2-Methylcitrate <=> 2-Methyl-trans-aconitate + H2O (R11263, EC 4.2.1.117). Catalysed by 2-methylcitrate dehydratase (2-methyl-trans-aconitate forming): acnD (Achr_23310).
(3) 2-Methyl-trans-aconitate <=> (Z)-But-2-ene-1,2,3-tricarboxylate (R11264, EC 5.3.3.-). Catalysed by 2-methylaconitate isomerase: prpF (Achr_23300).
(4) (Z)-But-2-ene-1,2,3-tricarboxylate <=> (2S,3R)-3-Hydroxybutane-1,2,3-tricarboxylate. (2S,3R)-3-Hydroxybutane-1,2,3-tricarboxylate <=> (Z)-But-2-ene-1,2,3-tricarboxylate + H2O (R04425, EC 4.2.1.99). Catalysed by aconitate hydratase 2 / 2-methylisocitrate dehydratase: acnB (Achr_2760), acnB (Achr_23090).
(5) (2S,3R)-3-Hydroxybutane-1,2,3-tricarboxylate <=> Succinate. (2S,3R)-3-Hydroxybutane-1,2,3-tricarboxylate <=> Pyruvate + Succinate (R00409, EC 4.1.3.30). Catalysed by methylisocitrate lyase: prpB (Achr_23330).
(6) Succinate => Fumarate. Quinone + Succinate <=> Hydroquinone + Fumarate (R02164, EC 1.3.5.1). Catalysed by succinate dehydrogenase flavoprotein subunit: sdhA (Achr_18060); succinate dehydrogenase iron-sulfur subunit: sdhB (Achr_18070); succinate dehydrogenase cytochrome b subunit: sdhC (Achr_18040); succinate dehydrogenase membrane anchor subunit: sdhD (Achr_18050).
(7) Fumarate => (S)-Malate. (S)-Malate <=> Fumarate + H2O (R01082, EC 4.2.1.2). Catalysed by fumarate hydratase, class I: fumB (Achr_11840); fumarate hydratase, class II: fumC2 (Achr_13580).
(8) (S)-Malate => Oxaloacetate. (S)-Malate + NAD+ <=> Oxaloacetate + NADH + H+ (R00342, EC 1.1.1.37). Catalysed by malate dehydrogenase: mdh (Achr_f210). Alternatively: (S)-Malate + Quinone <=> Oxaloacetate + Hydroquinone (R00361, EC 1.1.5.4). Catalysed by malate dehydrogenase (quinone): mqo (Achr_37720), mqo2 (Achr_9140).

## Further reactions
Propenoyl-CoA <=> 3-Hydroxypropionyl-CoA. 3-Hydroxypropionyl-CoA <=> Propenoyl-CoA + H2O (R03045, EC 4.2.1.17). Catalysed by enoyl-CoA hydratase: Achr_20990, Achr_31480; 3-hydroxyacyl-CoA dehydrogenase / enoyl-CoA hydratase / 3-hydroxybutyryl-CoA epimerase / enoyl-CoA isomerase: Achr_26410, fadB (Achr_28400).
3-Oxopropanoate => Acetyl-CoA. 3-Oxopropanoate + CoA + NAD+ <=> Acetyl-CoA + CO2 + NADH + H+ (R00705, EC 1.2.1.18, 1.2.1.27). Catalysed by malonate-semialdehyde dehydrogenase (acetylating) / methylmalonate-semialdehyde dehydrogenase: Achr_31470, Achr_24260.
3-Oxopropanoate => Acetyl-CoA. 3-Oxopropanoate + CoA + NADP+ <=> Acetyl-CoA + CO2 + NADPH + H+ (R00706, EC 1.2.1.18). Catalysed by malonate-semialdehyde dehydrogenase (acetylating) / methylmalonate-semialdehyde dehydrogenase: Achr_31470, Achr_24260.
Propanoyl-CoA <=> Propionyladenylate. Propionyladenylate + CoA <=> AMP + Propanoyl-CoA (R00926, EC 6.2.1.1, 6.2.1.17). Catalysed by acetyl-CoA synthetase: Achr_5300; propionyl-CoA synthetase: Achr_31530.
Propionyladenylate <=> Propanoate. ATP + Propanoate <=> Diphosphate + Propionyladenylate (R01354, EC 6.2.1.1, 6.2.1.17). Catalysed by acetyl-CoA synthetase: Achr_5300; propionyl-CoA synthetase: Achr_31530.
Propanoyl phosphate <=> Propanoyl-CoA. Propanoyl-CoA + Orthophosphate <=> Propanoyl phosphate + CoA (R00921, EC 2.3.1.8). Catalysed by phosphate acetyltransferase: pta-3 (Achr_40260); phosphate acetyltransferase: pta-2 (Achr_9310), pta-1 (Achr_24490).
Thiamin diphosphate + 2-Oxobutanoate => 2-(alpha-Hydroxypropyl)thiamine diphosphate. 2-Oxobutanoate + Thiamin diphosphate <=> 2-(alpha-Hydroxypropyl)thiamine diphosphate + CO2 (R10996, EC 1.2.4.4). Catalysed by 2-oxoisovalerate dehydrogenase E1 component subunit alpha: Achr_31390; 2-oxoisovalerate dehydrogenase E1 component subunit beta: Achr_31380.
2-(alpha-Hydroxypropyl)thiamine diphosphate + Enzyme N6-(lipoyl)lysine <=> Enzyme N6-(S-propyldihydrolipoyl)lysine + Thiamin diphosphate (R10997, EC 1.2.4.4). Catalysed by 2-oxoisovalerate dehydrogenase E1 component subunit alpha: Achr_31390; 2-oxoisovalerate dehydrogenase E1 component subunit beta: Achr_31380.
Enzyme N6-(S-propyldihydrolipoyl)lysine => Enzyme N6-(dihydrolipoyl)lysine + Propanoyl-CoA. Propanoyl-CoA + Enzyme N6-(dihydrolipoyl)lysine <=> CoA + Enzyme N6-(S-propyldihydrolipoyl)lysine (R10998, EC 2.3.1.168). Catalysed by 2-oxoisovalerate dehydrogenase E2 component (dihydrolipoyl transacylase): Achr_31370.
Enzyme N6-(dihydrolipoyl)lysine => Enzyme N6-(lipoyl)lysine. Enzyme N6-(dihydrolipoyl)lysine + NAD+ <=> Enzyme N6-(lipoyl)lysine + NADH + H+ (R07618, EC 1.8.1.4). Catalysed by dihydrolipoyl dehydrogenase: lpdA (Achr_18110).
Propanoate <=> Propanoyl phosphate. ATP + Propanoate <=> ADP + Propanoyl phosphate (R01353, EC 2.7.2.1). Catalysed by acetate kinase: Achr_9320, Achr_40270, Achr_24480.
Propenoyl-CoA => Propanoyl-CoA. Propanoyl-CoA + NADP+ <=> Propenoyl-CoA + NADPH + H+ (R00919, EC 1.3.1.-). Catalysed by acrylyl-CoA reductase (NADPH): Achr_19860.
3-Oxopropanoate <=> beta-Alanine. L-Alanine + 3-Oxopropanoate <=> Pyruvate + beta-Alanine (R00907, EC 2.6.1.18). Catalysed by beta-alanine--pyruvate transaminase: Achr_23770.
Acetyl-CoA => Malonyl-CoA. ATP + Acetyl-CoA + HCO3- <=> ADP + Orthophosphate + Malonyl-CoA (R00742, EC 6.4.1.2). Catalysed by acetyl-CoA carboxylase, biotin carboxylase subunit: accC (Achr_34310); acetyl-CoA carboxylase carboxyl transferase subunit alpha: accA (Achr_11540); acetyl-CoA carboxylase carboxyl transferase subunit beta: accD (Achr_14180); acetyl-CoA carboxylase biotin carboxyl carrier protein: accB (Achr_34300).
(S)-Methylmalonate semialdehyde => Propanoyl-CoA. (S)-Methylmalonate semialdehyde + CoA + NAD+ <=> Propanoyl-CoA + CO2 + NADH + H+ (R00935, EC 1.2.1.27). Catalysed by malonate-semialdehyde dehydrogenase (acetylating) / methylmalonate-semialdehyde dehydrogenase: Achr_31470, Achr_24260.
Succinate <=> Succinyl-CoA. ATP + Succinate + CoA <=> ADP + Orthophosphate + Succinyl-CoA (R00405, EC 6.2.1.5). Catalysed by succinyl-CoA synthetase alpha subunit: sucD (Achr_18130); succinyl-CoA synthetase beta subunit: sucC (Achr_18120).
Hydroxyacetone => Propane-1,2-diol. Propane-1,2-diol + NAD+ <=> Hydroxyacetone + NADH + H+ (R10717, EC 1.1.1.6). Catalysed by glycerol dehydrogenase: Achr_10370.
(S)-Lactaldehyde <=> Methylglyoxal. (S)-Lactaldehyde + NAD+ <=> Methylglyoxal + NADH + H+ (R10715, EC 1.1.1.6). Catalysed by glycerol dehydrogenase: Achr_10370.

## Other genes on the map
Achr_7910: Acetyl-coenzyme
acsA1 (Achr_13850): Acetyl-coenzyme

Name of this pathway: Propanoate metabolism - Azotobacter chroococcum
KEGG pathway acx00640
Class: Metabolism > Carbohydrate metabolism

## Modules complete in this genome
Methylcitrate cycle (M00982)
